MTMR3
Organism: Homo sapiens
Evidence: text mining, prediction, high-throughput screens or automatic expansion of pathway diagrams; not curated as such by hand
Identifier: Q13615
Protein name: Phosphatidylinositol-3,5-bisphosphate 3-phosphatase MTMR3

Text-mined or predicted regulation:
1. Transcription factors without a cited paper, each regulates transcription of MTMR3: CEBPA, CTCF, E2F1, E2F4, EGR1, ESR1, ETS1, FOS, FOXA1, FOXP1, GATA2, GATA3, HNF4A, MITF, PRDM14, RUNX1, SOX2, STAT1, TAL1, TFAP2C, TP53, VDR, ZNF263 [PAZAR, DoRothEA confidence D]; HOXA9 [ReMap, DoRothEA confidence D]